Organism: Digitaria exilis
Source: MapMan bin assignment (PLAZA 5.0)

Component EPL1 (4):
Dexi2A01G0014030, Dexi2B01G0013090, Dexi6A01G0011350, Dexi6B01G0009420

Component EAF6 (2):
Dexi1B01G0023580 Dexi1A01G0024680

Component HAM (2):
Dexi2A01G0033880 Dexi2B01G0032620

Methylation reader component ING1 (2):
Dexi9A01G0047380, Dexi9B01G0046760

MapMan bin: Chromatin organisation > post-translational histone modification > histone acetylation > NuA4 histone acetyltransferase complex > Piccolo module
Identifier: 12.3.1.1.1
Parent bin: Chromatin organisation > post-translational histone modification > histone acetylation > NuA4 histone acetyltransferase complex
Child terms with annotated genes: Chromatin organisation > post-translational histone modification > histone acetylation > NuA4 histone acetyltransferase complex > Piccolo module > component EPL1 (4); Chromatin organisation > post-translational histone modification > histone acetylation > NuA4 histone acetyltransferase complex > Piccolo module > component EAF6 (2); Chromatin organisation > post-translational histone modification > histone acetylation > NuA4 histone acetyltransferase complex > Piccolo module > acetyltransferase component HAM (2); Chromatin organisation > post-translational histone modification > histone acetylation > NuA4 histone acetyltransferase complex > Piccolo module > methylation reader component ING1 (2)
